Organism: Penelope pileata. Proteins placed by automatic annotation (unreviewed entries).

Sub-pathway: L-glutamate 5-semialdehyde from L-glutamate
Step 2 of 2: glutamate-5-semialdehyde dehydrogenase (EC 1.2.1.41); glutamate 5-kinase (EC 2.7.2.11). Genes: Aldh18a1 (PENPIL_R14860, A0A851P1U2)
  L-glutamate 5-semialdehyde + phosphate + NADP(+) = L-glutamyl 5-phosphate + NADPH + H(+) [RHEA:19541]
  L-glutamate + ATP = L-glutamyl 5-phosphate + ADP [RHEA:14877]

Sub-pathway: L-glutamate 5-semialdehyde from L-ornithine
Step 1 of 1: ornithine aminotransferase (EC 2.6.1.13). Genes: Oat (PENPIL_R11287, A0A851NYL4)
  a 2-oxocarboxylate + L-ornithine = L-glutamate 5-semialdehyde + an L-alpha-amino acid [RHEA:13877]
  L-ornithine + 2-oxoglutarate = L-glutamate 5-semialdehyde + L-glutamate [RHEA:25160]

Sub-pathway: L-proline from L-glutamate 5-semialdehyde
Step 1 of 1: pyrroline-5-carboxylate reductase (EC 1.5.1.2). Genes: Pycr2 (PENPIL_R00306, A0A851NIY9)
  L-proline + NAD(+) = (S)-1-pyrroline-5-carboxylate + NADH + 2 H(+) [RHEA:14105]
  L-proline + NADP(+) = (S)-1-pyrroline-5-carboxylate + NADPH + 2 H(+) [RHEA:14109]

Pathway: L-proline biosynthesis (amino-acid biosynthesis) in Penelope pileata.
